Aeromonas_bestiarum_S25_bc25_testmultiplegenomes (TheMEMOLab/SalmonMicrobialGenomeAtlas_SMGA): Starch and sucrose metabolism
Organism: Aeromonas bestiarum
9 reactions and 9 genes.
The model file names no subsystems; reactions are grouped by the subsystem or pathway that their identifiers have in BiGG, VMH, KEGG or MetaCyc, so a group may be only a fragment of its pathway.

- H2O + Cellobiose → 2 D-Glucose in the cytosol. cellobiose glucohydrolase (EC 3.2.1.21, 3.2.1.74), encoded by Aeromonas_bestiarum_S25_bc25__testmultiplegenomes.RAST.CDS.3035.
- H2O + Alpha,alpha'-Trehalose 6-phosphate ⇌ D-Glucose + D-Glucose 6-phosphate in the cytosol. alpha alpha Trehalose 6 phosphate phosphoglucohydrolase (EC 3.2.1.122, 3.2.1.93), encoded by Aeromonas_bestiarum_S25_bc25__testmultiplegenomes.RAST.CDS.4360 or Aeromonas_bestiarum_S25_bc25__testmultiplegenomes.RAST.CDS.1337.
- Phosphate + Maltose ⇌ D-Glucose + Beta D Glucose 1 phosphate in the cytosol. Maltose phosphate 1 beta D glucosyltransferase (EC 2.4.1.8), encoded by Aeromonas_bestiarum_S25_bc25__testmultiplegenomes.RAST.CDS.2837.
- H2O + Maltotriose ⇌ Maltose + D-Glucose in the cytosol. Maltodextrin glucosidase maltotriose (EC 2.4.1.8, 3.2.1.20), encoded by Aeromonas_bestiarum_S25_bc25__testmultiplegenomes.RAST.CDS.298.
- Maltose + Maltotriose ⇌ D-Glucose + Maltotetraose in the cytosol. Amylomaltase maltotriose (EC 2.4.1.25, 2.4.1.8, 3.2.1.20), encoded by Aeromonas_bestiarum_S25_bc25__testmultiplegenomes.RAST.CDS.4151.
- Maltose + Maltotetraose ⇌ D-Glucose + Maltopentaose in the cytosol. Amylomaltase maltotetraose (EC 2.4.1.25, 2.4.1.8, 3.2.1.20), encoded by Aeromonas_bestiarum_S25_bc25__testmultiplegenomes.RAST.CDS.4151.
- Maltose + Maltopentaose ⇌ D-Glucose + Maltohexaose in the cytosol. Amylomaltase maltopentaose (EC 2.4.1.25, 2.4.1.8, 3.2.1.20), encoded by Aeromonas_bestiarum_S25_bc25__testmultiplegenomes.RAST.CDS.4151.
- H2O + Maltose → 2 D-Glucose in the cytosol. maltose glucohydrolase (EC 3.2.1.20), encoded by Aeromonas_bestiarum_S25_bc25__testmultiplegenomes.RAST.CDS.298.
- ATP + D-Glucose 1-phosphate → Diphosphate + ADPglucose in the cytosol. ATP alpha D glucose 1 phosphate adenylyltransferase (EC 2.7.7.27), encoded by Aeromonas_bestiarum_S25_bc25__testmultiplegenomes.RAST.CDS.2665 or Aeromonas_bestiarum_S25_bc25__testmultiplegenomes.RAST.CDS.4336 or Aeromonas_bestiarum_S25_bc25__testmultiplegenomes.RAST.CDS.3090.